(R)-pantothenate biosynthesis in Fermentimonas caenicola

Class: Cofactor biosynthesis. Proteins placed by automatic annotation (unreviewed entries).

Sub-pathway: (R)-pantoate from 3-methyl-2-oxobutanoate
Step 1 of 2: 3-methyl-2-oxobutanoate hydroxymethyltransferase (EC 2.1.2.11). Genes: panB (ING2E5B_1042, A0A098BYN9)
  (6R)-5,10-methylene-5,6,7,8-tetrahydrofolate + 3-methyl-2-oxobutanoate + H2O = 2-dehydropantoate + (6S)-5,6,7,8-tetrahydrofolate [RHEA:11824]

Sub-pathway: beta-alanine from L-aspartate
Step 1 of 1: aspartate 1-decarboxylase (EC 4.1.1.11). Genes: panD (ING2E5B_1892, A0A098C165)
  L-aspartate + H(+) = beta-alanine + CO2 [RHEA:19497]

Sub-pathway: (R)-pantothenate from (R)-pantoate and beta-alanine
Step 1 of 1: pantoate--beta-alanine ligase (AMP-forming) (EC 6.3.2.1). Genes: panC (ING2E5B_1893, A0A098C140)
  (R)-pantoate + beta-alanine + ATP = (R)-pantothenate + AMP + diphosphate + H(+) [RHEA:10912]
